# Steroid biosynthesis - Pyricularia oryzae
KEGG pathway mgr00100
Organism: Pyricularia oryzae (Eukaryotes > Fungi > Ascomycetes > Sordariomycetes)
Derived from the reference map by orthology, which does not show that the pathway is active here.
Class: Metabolism > Lipid metabolism

## Ergocalciferol biosynthesis, FPP => ergosterol/ergocalciferol (module M00102, complete in this genome)
1) trans,trans-Farnesyl diphosphate => Presqualene diphosphate. 2 trans,trans-Farnesyl diphosphate <=> Diphosphate + Presqualene diphosphate (R00702, EC 2.5.1.21). Catalysed by farnesyl-diphosphate farnesyltransferase: MGG_09239.
2) Presqualene diphosphate => Squalene. Presqualene diphosphate + NADPH + H+ <=> Diphosphate + Squalene + NADP+ (R02872, EC 2.5.1.21). Catalysed by farnesyl-diphosphate farnesyltransferase: MGG_09239.
3) Squalene => (S)-2,3-Epoxysqualene. Squalene + Oxygen + [Reduced NADPH---hemoprotein reductase] <=> (S)-2,3-Epoxysqualene + [Oxidized NADPH---hemoprotein reductase] + H2O (R02874, EC 1.14.14.17). Catalysed by squalene monooxygenase: MGG_06139.
4) (S)-2,3-Epoxysqualene <=> Lanosterol (R03199, EC 5.4.99.7). Catalysed by lanosterol synthase: MGG_11702.
5) Lanosterol => 4,4-Dimethyl-5alpha-cholesta-8,14,24-trien-3beta-ol. Lanosterol + 3 [Reduced NADPH---hemoprotein reductase] + 3 Oxygen <=> 4,4-Dimethyl-5alpha-cholesta-8,14,24-trien-3beta-ol + Formate + 3 [Oxidized NADPH---hemoprotein reductase] + 4 H2O (R05640, EC 1.14.14.154). Catalysed by sterol 14alpha-demethylase: MGG_04432, MGG_04628.
6) 4,4-Dimethyl-5alpha-cholesta-8,14,24-trien-3beta-ol => 14-Demethyllanosterol. 14-Demethyllanosterol + NADP+ <=> 4,4-Dimethyl-5alpha-cholesta-8,14,24-trien-3beta-ol + NADPH + H+ (R05639, EC 1.3.1.70). Catalysed by Delta14-sterol reductase: MGG_13986.
7) 14-Demethyllanosterol => 4alpha-Methylzymosterol-4-carboxylate. 14-Demethyllanosterol + 6 Ferrocytochrome b5 + 3 Oxygen + 6 H+ <=> 4alpha-Methylzymosterol-4-carboxylate + 6 Ferricytochrome b5 + 4 H2O (R07509, EC 1.14.18.9). Catalysed by methylsterol monooxygenase: MGG_06133, MGG_17103.
8) 4alpha-Methylzymosterol-4-carboxylate => 3-Keto-4-methylzymosterol. 4alpha-Methylzymosterol-4-carboxylate + NADP+ <=> 3-Keto-4-methylzymosterol + NADPH + H+ + CO2 (R07494, EC 1.1.1.170). Catalysed by sterol-4alpha-carboxylate 3-dehydrogenase (decarboxylating): MGG_04938, MGG_11399, MGG_15439.
9) 3-Keto-4-methylzymosterol => 4alpha-Methylzymosterol. 3-Keto-4-methylzymosterol + NADPH + H+ <=> 4alpha-Methylzymosterol + NADP+ (R07495, EC 1.1.1.270). Catalysed by 3-keto steroid reductase: MGG_01303.
10) 4alpha-Methylzymosterol => 4alpha-Carboxy-5alpha-cholesta-8,24-dien-3beta-ol. 4alpha-Methylzymosterol + 6 Ferrocytochrome b5 + 3 Oxygen + 6 H+ <=> 4alpha-Carboxy-5alpha-cholesta-8,24-dien-3beta-ol + 6 Ferricytochrome b5 + 4 H2O (R12403, EC 1.14.18.9). Catalysed by methylsterol monooxygenase: MGG_06133, MGG_17103.
11) 4alpha-Carboxy-5alpha-cholesta-8,24-dien-3beta-ol => Zymosterone. 4alpha-Carboxy-5alpha-cholesta-8,24-dien-3beta-ol + NADP+ <=> Zymosterone + NADPH + H+ + CO2 (R12404, EC 1.1.1.170). Catalysed by sterol-4alpha-carboxylate 3-dehydrogenase (decarboxylating): MGG_04938, MGG_11399, MGG_15439.
12) Zymosterone => Zymosterol. Zymosterone + NADPH + H+ <=> Zymosterol + NADP+ (R12405, EC 1.1.1.270). Catalysed by 3-keto steroid reductase: MGG_01303.
13) Zymosterol => Fecosterol. S-Adenosyl-L-methionine + Zymosterol <=> S-Adenosyl-L-homocysteine + Fecosterol (R04427, EC 2.1.1.41). Catalysed by sterol 24-C-methyltransferase: MGG_04346, MGG_10568, MGG_10860.
14) Fecosterol <=> Episterol (R07497). Catalysed by C-8 sterol isomerase: MGG_08624.
15) Episterol => 5-Dehydroepisterol. Episterol + 2 Ferrocytochrome b5 + Oxygen + 2 H+ <=> 5-Dehydroepisterol + 2 Ferricytochrome b5 + 2 H2O (R07491, EC 1.14.19.20). Catalysed by Delta7-sterol 5-desaturase: MGG_08832.
16) 5-Dehydroepisterol => Ergosta-5,7,22,24(28)-tetraen-3beta-ol. 5-Dehydroepisterol + NADPH + H+ + Oxygen <=> Ergosta-5,7,22,24(28)-tetraen-3beta-ol + NADP+ + 2 H2O (R07506, EC 1.14.19.41). Catalysed by sterol 22-desaturase: MGG_06047.
17) Ergosta-5,7,22,24(28)-tetraen-3beta-ol => Ergosterol. Ergosterol + NADP+ <=> Ergosta-5,7,22,24(28)-tetraen-3beta-ol + NADPH + H+ (R05641, EC 1.3.1.71). Catalysed by Delta24(24(1))-sterol reductase: MGG_02465.
18) Ergosterol => Vitamin D2. Ergosterol + hn <=> Vitamin D2 (R03677). Non-enzymatic.

## Cholesterol biosynthesis, FPP => cholesterol (module M00101, partly present)
1) trans,trans-Farnesyl diphosphate => Presqualene diphosphate. Reaction R00702 (MGG_09239), as in step 1 of module M00102.
2) Presqualene diphosphate => Squalene. Reaction R02872 (MGG_09239), as in step 2 of module M00102.
3) Squalene => (S)-2,3-Epoxysqualene. Reaction R02874 (MGG_06139), as in step 3 of module M00102.
4) (S)-2,3-Epoxysqualene => Lanosterol. Reaction R03199 (MGG_11702), as in step 4 of module M00102.
5) Lanosterol => 4,4-Dimethyl-5alpha-cholesta-8,14,24-trien-3beta-ol. Reaction R05640 (MGG_04432, MGG_04628), as in step 5 of module M00102.
6) 4,4-Dimethyl-5alpha-cholesta-8,14,24-trien-3beta-ol => 14-Demethyllanosterol. Reaction R05639 (MGG_13986), as in step 6 of module M00102.
7) 14-Demethyllanosterol => 4alpha-Methylzymosterol-4-carboxylate. Reaction R07509 (MGG_06133, MGG_17103), as in step 7 of module M00102.
8) 4alpha-Methylzymosterol-4-carboxylate => 3-Keto-4-methylzymosterol. Reaction R07494 (MGG_04938, MGG_11399, MGG_15439), as in step 8 of module M00102.
9) 3-Keto-4-methylzymosterol => 4alpha-Methylzymosterol. Reaction R07495 (MGG_01303), as in step 9 of module M00102.
10) 4alpha-Methylzymosterol => 4alpha-Carboxy-5alpha-cholesta-8,24-dien-3beta-ol. Reaction R12403 (MGG_06133, MGG_17103), as in step 10 of module M00102.
11) 4alpha-Carboxy-5alpha-cholesta-8,24-dien-3beta-ol => Zymosterone. Reaction R12404 (MGG_04938, MGG_11399, MGG_15439), as in step 11 of module M00102.
12) Zymosterone => Zymosterol. Reaction R12405 (MGG_01303), as in step 12 of module M00102.
13) Zymosterol <=> 5alpha-Cholest-8-en-3beta-ol. Zymosterol + NADPH + H+ <=> 5alpha-Cholest-8-en-3beta-ol + NADP+ (R07498, EC 1.3.1.72). Catalysed by Delta24-sterol reductase: MGG_01030, MGG_16834.
14) 5alpha-Cholest-8-en-3beta-ol => Lathosterol. Lathosterol <=> 5alpha-Cholest-8-en-3beta-ol (R03353, EC 5.3.3.5). Catalysed by cholestenol Delta-isomerase: MGG_04574, MGG_14756.
15) Lathosterol => 7-Dehydrocholesterol. Lathosterol + 2 Ferrocytochrome b5 + Oxygen + 2 H+ <=> 7-Dehydrocholesterol + 2 Ferricytochrome b5 + 2 H2O (R07215, EC 1.14.19.20). Catalysed by Delta7-sterol 5-desaturase: MGG_08832.
16) 7-Dehydrocholesterol => Cholesterol. Cholesterol + NAD+ <=> 7-Dehydrocholesterol + NADH + H+ (R01451, EC 1.3.1.21). Catalysed by 7-dehydrocholesterol reductase: MGG_03765. Alternatively: Cholesterol + NADP+ <=> 7-Dehydrocholesterol + NADPH + H+ (R01456, EC 1.3.1.21). Catalysed by 7-dehydrocholesterol reductase: MGG_03765.

## Further reactions
- Cycloartenol => 24-Methylidenecycloartanol. Cycloartenol + S-Adenosyl-L-methionine <=> 24-Methylidenecycloartanol + S-Adenosyl-L-homocysteine (R07481, EC 2.1.1.41). Catalysed by sterol 24-C-methyltransferase: MGG_04346, MGG_10568, MGG_10860.
- Obtusifoliol => 4alpha-Methyl-5alpha-ergosta-8,14,24(28)-trien-3beta-ol. Obtusifoliol + 3 [Reduced NADPH---hemoprotein reductase] + 3 Oxygen <=> 4alpha-Methyl-5alpha-ergosta-8,14,24(28)-trien-3beta-ol + Formate + 3 [Oxidized NADPH---hemoprotein reductase] + 4 H2O (R05731, EC 1.14.14.154). Catalysed by sterol 14alpha-demethylase: MGG_04432, MGG_04628.
- 4alpha-Methyl-5alpha-ergosta-8,14,24(28)-trien-3beta-ol => 4alpha-Methylfecosterol. 4alpha-Methyl-5alpha-ergosta-8,14,24(28)-trien-3beta-ol + NADPH + H+ <=> 4alpha-Methylfecosterol + NADP+ (R07483, EC 1.3.1.70). Catalysed by Delta14-sterol reductase: MGG_13986.
- 4alpha-Methylfecosterol <=> 24-Methylenelophenol (R07484, EC 5.3.3.5). Catalysed by cholestenol Delta-isomerase: MGG_04574, MGG_14756.
- Delta7-Avenasterol => 5-Dehydroavenasterol. Delta7-Avenasterol + 2 Ferrocytochrome b5 + Oxygen + 2 H+ <=> 5-Dehydroavenasterol + 2 Ferricytochrome b5 + 2 H2O (R07486, EC 1.14.19.20). Catalysed by Delta7-sterol 5-desaturase: MGG_08832.
- 5-Dehydroavenasterol <=> Isofucosterol (R07487, EC 1.3.1.21). Catalysed by 7-dehydrocholesterol reductase: MGG_03765.
- Isofucosterol => beta-Sitosterol. Isofucosterol + NADPH + H+ <=> beta-Sitosterol + NADP+ (R07488, EC 1.3.1.-). Catalysed by Delta24-sterol reductase: MGG_01030, MGG_16834.
- 5-Dehydroepisterol <=> 24-Methylenecholesterol (R07492, EC 1.3.1.21). Catalysed by 7-dehydrocholesterol reductase: MGG_03765.
- 24-Methylenecholesterol => Campesterol. 24-Methylenecholesterol + NADPH + H+ <=> Campesterol + NADP+ (R07493, EC 1.3.1.-). Catalysed by Delta24-sterol reductase: MGG_01030, MGG_16834.
- Episterol => 5,7,24(28)-Ergostatrienol. Episterol + 2 Ferrocytochrome b5 + Oxygen + 2 H+ <=> 5,7,24(28)-Ergostatrienol + 2 Ferricytochrome b5 + 2 H2O (R07505). Catalysed by Delta7-sterol 5-desaturase: MGG_08832.
- 24-Methylenecholesterol => 24-epi-Campesterol. 24-Methylenecholesterol + NADPH + H+ <=> 24-epi-Campesterol + NADP+ (R11096, EC 1.3.1.-). Catalysed by Delta24-sterol reductase: MGG_01030, MGG_16834.
- Lanosterol <=> 24,25-Dihydrolanosterol. Lanosterol + NADPH + H+ <=> 24,25-Dihydrolanosterol + NADP+ (R03689, EC 1.3.1.72). Catalysed by Delta24-sterol reductase: MGG_01030, MGG_16834.
- Lanosterol => 4,4-Dimethyl-5alpha-cholesta-8,14,24-trien-3beta-ol. Lanosterol + 6 Reduced ferredoxin + 6 H+ + 3 Oxygen <=> 4,4-Dimethyl-5alpha-cholesta-8,14,24-trien-3beta-ol + Formate + 6 Oxidized ferredoxin + 4 H2O (R12323, EC 1.14.15.36). Catalysed by sterol 14alpha-demethylase: MGG_04432, MGG_04628.
- 14-Demethyllanosterol <=> 4,4-Dimethyl-5alpha-cholesta-8-en-3beta-ol. 14-Demethyllanosterol + NADPH + H+ <=> 4,4-Dimethyl-5alpha-cholesta-8-en-3beta-ol + NADP+ (R07499, EC 1.3.1.72). Catalysed by Delta24-sterol reductase: MGG_01030, MGG_16834.
- Zymosterol <=> 5alpha-Cholesta-7,24-dien-3beta-ol (R04804, EC 5.3.3.5). Catalysed by cholestenol Delta-isomerase: MGG_04574, MGG_14756.
- 7-Dehydrodesmosterol <=> 7-Dehydrocholesterol. 7-Dehydrodesmosterol + NADPH + H+ <=> 7-Dehydrocholesterol + NADP+ (R07507, EC 1.3.1.72). Catalysed by Delta24-sterol reductase: MGG_01030, MGG_16834.
- Lathosterol <=> 5alpha-Cholesta-7,24-dien-3beta-ol. Lathosterol + NADP+ <=> 5alpha-Cholesta-7,24-dien-3beta-ol + NADPH + H+ (R05703, EC 1.3.1.72). Catalysed by Delta24-sterol reductase: MGG_01030, MGG_16834.
- Cholesterol <=> Desmosterol. Cholesterol + NADP+ <=> Desmosterol + H+ + NADPH (R01457, EC 1.3.1.72). Catalysed by Delta24-sterol reductase: MGG_01030, MGG_16834.
- Cholesterol <=> Cholesterol ester. Acyl-CoA + Cholesterol <=> CoA + Cholesterol ester (R01461, EC 2.3.1.26). Catalysed by sterol O-acyltransferase: MGG_06765.
- Cholesterol ester => Cholesterol. Cholesterol ester + H2O <=> Cholesterol + Fatty acid (R01462, EC 3.1.1.13). Catalysed by lysosomal acid lipase/cholesteryl ester hydrolase: MGG_02622; TAG lipase / steryl ester hydrolase / phospholipase A2 / LPA acyltransferase: MGG_05933.

## Compounds on the reference map, across all species
Cholesterol; trans,trans-Farnesyl diphosphate; Squalene; (S)-2,3-Epoxysqualene; 7-Dehydrocholesterol; Lathosterol; Calcidiol; Calcitriol; Ergosterol; Lanosterol; beta-Sitosterol; Campesterol; Desmosterol; Cycloartenol; Obtusifoliol; Cycloeucalenol; Cholesterol ester; Presqualene diphosphate; 5alpha-Cholest-8-en-3beta-ol; Fecosterol; 4alpha-Methylzymosterol; 7-Dehydrodesmosterol; 14-Demethyllanosterol; 24,25-Dihydrolanosterol; Zymosterol; 5alpha-Cholesta-7,24-dien-3beta-ol; Ergosta-5,7,22,24(28)-tetraen-3beta-ol; Vitamin D2; Stigmasterol; Vitamin D3; Secalciferol; Brassicasterol; Isofucosterol; 24-Methylidenecycloartanol; 4,4-Dimethyl-5alpha-cholesta-8,14,24-trien-3beta-ol; 4alpha-Methyl-5alpha-ergosta-8,14,24(28)-trien-3beta-ol; 24-Methylenelophenol; 24-Ethylidenelophenol; 4alpha-Methylfecosterol; Episterol; 5-Dehydroepisterol; 24-Methylenecholesterol; Delta7-Avenasterol; 5-Dehydroavenasterol; 4alpha-Methylzymosterol-4-carboxylate; 3-Keto-4-methylzymosterol; 4,4-Dimethyl-5alpha-cholesta-8-en-3beta-ol; Calcitetrol; 24-epi-Campesterol; 4alpha-Carboxy-5alpha-cholesta-8,24-dien-3beta-ol; 3beta-Hydroxy-4beta,14alpha-dimethyl-9beta,19-cyclo-5alpha-ergost-24(24(1))-en-4alpha-carboxylate; 3beta-Hydroxyergosta-7,24(24(1))-dien-4alpha-carboxylate; 4alpha-Carboxy-stigmasta-7,24(24(1))-dien-3beta-ol; Cycloeucalenone; Episterone; Avenastenone; Zymosterone

## Modules complete in this genome
- Ergocalciferol biosynthesis, FPP => ergosterol/ergocalciferol (M00102)

## Related pathways
- Terpenoid backbone biosynthesis
